Glyoxylate and dicarboxylate metabolism in Micrococcus luteus trpE16
Subsystem of AGORA2 Micrococcus luteus trpE16, a genome-scale metabolic model of Micrococcus luteus trpE16, version 2.01. It holds 5 reactions and 5 genes.
Reactions are grouped by the subsystem they have in other AGORA2 strains.

- Oxidized ferredoxin + 2 L-glutamate <-> 2-Oxoglutarate + Reduced ferredoxin + L-glutamine in the cytoplasm. glu-L[c]:ferredoxin oxidoreductase (transaminating) (EC 1.4.7.1), encoded by Micrococcus_luteus_trpE16__.RAST.CDS.1928.
- CoA + H+ + L-malate <-> Acetyl-CoA + glyoxylate + H2O in the cytoplasm. Glyoxylate synthase, reversible (EC 2.3.3.9), encoded by Micrococcus_luteus_trpE16__.RAST.CDS.206.
- glyoxylate + H2O + NAD+ -> 2 H+ + NADH + oxalate(2-) in the cytoplasm. Glyoxylate Oxidase, encoded by Micrococcus_luteus_trpE16__.RAST.CDS.2136 or Micrococcus_luteus_trpE16__.RAST.CDS.104 or Micrococcus_luteus_trpE16__.RAST.CDS.2095.
- ATP + D-xylulose -> ADP + H+ + D-Xylulose 1-phosphate in the cytoplasm. Ketohexokinase (D-Xylulose) (EC 2.7.1.5), no gene assigned.
- D-Xylulose 1-phosphate <-> Dihydroxyacetone phosphate + glycolaldehyde in the cytoplasm. D-Fructose 1-Phosphate D-Glyceraldehyde-3-Phosphate-Lyase (EC 4.1.2.19), no gene assigned.

Genes: Micrococcus_luteus_trpE16__.RAST.CDS.1928, Micrococcus_luteus_trpE16__.RAST.CDS.2136, Micrococcus_luteus_trpE16__.RAST.CDS.104, Micrococcus_luteus_trpE16__.RAST.CDS.2095, Micrococcus_luteus_trpE16__.RAST.CDS.206